Pyruvate fermentation in Paenibacillus lemnae

Class: Fermentation. Proteins placed by automatic annotation (unreviewed entries).

Sub-pathway: formate from pyruvate
Step 1 of 1: formate C-acetyltransferase (EC 2.3.1.54). Genes: pflB (HII30_13875, A0A848M9B5)
  formate + acetyl-CoA = pyruvate + CoA [RHEA:11844]
